A KEGG organism pathway
Organism: Massilia antarctica (Prokaryotes > Bacteria > Betaproteobacteria > Massilia)
Projected from a reference pathway through KEGG orthologs, so not all of it need apply to this organism.

## Reaction sequence 1
1) Phosphoenolpyruvate + D-Erythrose 4-phosphate => 2-Dehydro-3-deoxy-D-arabino-heptonate 7-phosphate. Phosphoenolpyruvate + D-Erythrose 4-phosphate + H2O <=> 2-Dehydro-3-deoxy-D-arabino-heptonate 7-phosphate + Orthophosphate (R01826, EC 2.5.1.54). Catalysed by 3-deoxy-7-phosphoheptulonate synthase: IV454_02680, aroG (IV454_14780), IV454_29030.
2) 2-Dehydro-3-deoxy-D-arabino-heptonate 7-phosphate => 3-Dehydroquinate. 2-Dehydro-3-deoxy-D-arabino-heptonate 7-phosphate <=> 3-Dehydroquinate + Orthophosphate (R03083, EC 4.2.3.4). Catalysed by shikimate kinase / 3-dehydroquinate synthase: aroB (IV454_10660).
3) 3-Dehydroquinate <=> 3-Dehydroshikimate. 3-Dehydroquinate <=> 3-Dehydroshikimate + H2O (R03084, EC 4.2.1.10). Catalysed by 3-dehydroquinate dehydratase II: aroQ (IV454_03200).
4) 3-Dehydroshikimate <=> Shikimate. Shikimate + NADP+ <=> 3-Dehydroshikimate + NADPH + H+ (R02413, EC 1.1.1.25). Catalysed by shikimate dehydrogenase: aroE (IV454_03160).
5) Shikimate => Shikimate 3-phosphate. ATP + Shikimate <=> ADP + Shikimate 3-phosphate (R02412, EC 2.7.1.71). Catalysed by shikimate kinase / 3-dehydroquinate synthase: aroB.
6) Shikimate 3-phosphate <=> 5-O-(1-Carboxyvinyl)-3-phosphoshikimate. Phosphoenolpyruvate + Shikimate 3-phosphate <=> Orthophosphate + 5-O-(1-Carboxyvinyl)-3-phosphoshikimate (R03460, EC 2.5.1.19). Catalysed by 3-phosphoshikimate 1-carboxyvinyltransferase: aroA (IV454_16525).
7) 5-O-(1-Carboxyvinyl)-3-phosphoshikimate => Chorismate. 5-O-(1-Carboxyvinyl)-3-phosphoshikimate <=> Chorismate + Orthophosphate (R01714, EC 4.2.3.5). Catalysed by chorismate synthase: aroC (IV454_22800).

## Reaction sequence 2
1) Chorismate => Anthranilate. Chorismate + Ammonia <=> Anthranilate + Pyruvate + H2O (R00985, EC 4.1.3.27). Catalysed by anthranilate synthase component I: IV454_12185; anthranilate synthase component II: IV454_12180. Alternatively: Chorismate + L-Glutamine <=> Anthranilate + Pyruvate + L-Glutamate (R00986, EC 4.1.3.27). Catalysed by anthranilate synthase component I: IV454_12185; anthranilate synthase component II: IV454_12180.
2) Anthranilate <=> N-(5-Phospho-D-ribosyl)anthranilate. N-(5-Phospho-D-ribosyl)anthranilate + Diphosphate <=> Anthranilate + 5-Phospho-alpha-D-ribose 1-diphosphate (R01073, EC 2.4.2.18). Catalysed by anthranilate phosphoribosyltransferase: trpD (IV454_12175).
3) N-(5-Phospho-D-ribosyl)anthranilate <=> 1-(2-Carboxyphenylamino)-1-deoxy-D-ribulose 5-phosphate (R03509, EC 5.3.1.24). Catalysed by phosphoribosylanthranilate isomerase: IV454_32045.
4) 1-(2-Carboxyphenylamino)-1-deoxy-D-ribulose 5-phosphate <=> Indoleglycerol phosphate. 1-(2-Carboxyphenylamino)-1-deoxy-D-ribulose 5-phosphate <=> Indoleglycerol phosphate + CO2 + H2O (R03508, EC 4.1.1.48). Catalysed by indole-3-glycerol phosphate synthase: trpC (IV454_12165).
5) Indoleglycerol phosphate <=> L-Tryptophan. L-Serine + Indoleglycerol phosphate <=> L-Tryptophan + D-Glyceraldehyde 3-phosphate + H2O (R02722, EC 4.2.1.20). Catalysed by tryptophan synthase alpha chain: IV454_32035; tryptophan synthase beta chain: trpB (IV454_32040).

## Reaction sequence 3
1) Chorismate <=> Prephenate (R01715, EC 5.4.99.5). Catalysed by chorismate mutase / prephenate dehydratase: pheA (IV454_16510).
2) Prephenate => Phenylpyruvate. Prephenate <=> Phenylpyruvate + H2O + CO2 (R01373, EC 4.2.1.51). Catalysed by chorismate mutase / prephenate dehydratase: pheA.
3) Phenylpyruvate <=> L-Phenylalanine. L-Phenylalanine + 2-Oxoglutarate <=> Phenylpyruvate + L-Glutamate (R00694, EC 2.6.1.57, 2.6.1.9). Catalysed by histidinol-phosphate aminotransferase: IV454_06920, IV454_16515; aromatic-amino-acid transaminase: IV454_31125.

## Reaction sequence 4
1) Chorismate <=> Prephenate. Reaction R01715 (pheA), as in step 1 of reaction sequence 3.
2) Prephenate <=> 3-(4-Hydroxyphenyl)pyruvate. Prephenate + NAD+ <=> 3-(4-Hydroxyphenyl)pyruvate + CO2 + NADH + H+ (R01728, EC 1.3.1.12). Catalysed by prephenate dehydrogenase: IV454_16520.
3) 3-(4-Hydroxyphenyl)pyruvate <=> L-Tyrosine. L-Tyrosine + 2-Oxoglutarate <=> 3-(4-Hydroxyphenyl)pyruvate + L-Glutamate (R00734, EC 2.6.1.57, 2.6.1.9). Catalysed by histidinol-phosphate aminotransferase: IV454_06920, IV454_16515; aromatic-amino-acid transaminase: IV454_31125.

## Further reactions
- Prephenate => L-Arogenate. Oxaloacetate + L-Arogenate <=> L-Aspartate + Prephenate (R01731, EC 2.6.1.57). Catalysed by aromatic-amino-acid transaminase: IV454_31125.
- L-Arogenate => L-Phenylalanine. L-Arogenate <=> L-Phenylalanine + H2O + CO2 (R00691, EC 4.2.1.51). Catalysed by chorismate mutase / prephenate dehydratase: pheA.
- Indoleglycerol phosphate <=> Indole. Indoleglycerol phosphate <=> Indole + D-Glyceraldehyde 3-phosphate (R02340, EC 4.2.1.20). Catalysed by tryptophan synthase alpha chain: IV454_32035; tryptophan synthase beta chain: trpB.
- Indole => L-Tryptophan. L-Serine + Indole <=> L-Tryptophan + H2O (R00674, EC 4.2.1.20). Catalysed by tryptophan synthase alpha chain: IV454_32035; tryptophan synthase beta chain: trpB.
- 6-Deoxy-5-ketofructose 1-phosphate + L-Aspartate 4-semialdehyde => 2-Amino-3,7-dideoxy-D-threo-hept-6-ulosonic acid. L-Aspartate 4-semialdehyde + 6-Deoxy-5-ketofructose 1-phosphate <=> 2-Amino-3,7-dideoxy-D-threo-hept-6-ulosonic acid + Hydroxypyruvaldehyde phosphate (R08568, EC 2.2.1.10). Catalysed by fructose-bisphosphate aldolase / 2-amino-3,7-dideoxy-D-threo-hept-6-ulosonate synthase: IV454_17575.

The pathway described above: Phenylalanine, tyrosine and tryptophan biosynthesis - Massilia antarctica
KEGG pathway manc00400
Class: Metabolism > Amino acid metabolism

## Modules complete in this genome
- Shikimate pathway, phosphoenolpyruvate + erythrose-4P => chorismate (M00022)
- Tryptophan biosynthesis, chorismate => tryptophan (M00023)
- Phenylalanine biosynthesis, chorismate => phenylpyruvate => phenylalanine (M00024)
- Tyrosine biosynthesis, chorismate => HPP => tyrosine (M00025)
